# Phytohormone action > signalling peptides > CRP (cysteine-rich-peptide) category > GASA/GAST-peptide activity > GASA-precursor polypeptide

Organism: Elaeis guineensis
Source: MapMan bin assignment (PLAZA 5.0)

Genes assigned to this bin (9):
p5.00_sc00003_p0416 p5.00_sc00005_p0101 p5.00_sc00005_p0102 p5.00_sc00035_p0062 p5.00_sc00045_p0180 p5.00_sc00065_p0119 p5.00_sc00103_p0053 p5.00_sc00312_p0009 p5.00_sc00676_p0001

Identifier: 11.10.2.1.1
Parent bin: Phytohormone action > signalling peptides > CRP (cysteine-rich-peptide) category > GASA/GAST-peptide activity
